A KEGG organism pathway
Organism: Varanus komodoensis (Komodo dragon) (Eukaryotes > Animals > Reptiles > Squamata)
Derived from the reference map by orthology, which does not show that the pathway is active here.

## Genes
OGG1 (123034440): N-glycosylase/DNA lyase [K03660; EC 3.2.2.-, 4.2.99.18]
NEIL1 (123033783): endonuclease 8-like 1 isoform X1 [K10567; EC 3.2.2.-, 4.2.99.18]
NEIL2 (123033629): endonuclease 8-like 2 [K10568; EC 3.2.2.-, 4.2.99.18]
NEIL3 (123023814): endonuclease 8-like 3 [K10569; EC 3.2.2.-, 4.2.99.18]
UNG (123028655): uracil-DNA glycosylase [K03648; EC 3.2.2.27]
SMUG1 (123029904): single-strand selective monofunctional uracil DNA glycosylase isoform X1 [K10800; EC 3.2.2.-]
MUTYH (123029311): adenine DNA glycosylase isoform X1 [K03575; EC 3.2.2.31]
MBD4 (123034313): methyl-CpG-binding domain protein 4 [K10801; EC 3.2.2.-]
TDG (123028903): G/T mismatch-specific thymine DNA glycosylase isoform X1 [K20813; EC 3.2.2.29]
APEX1 (123019495): DNA-(apurinic or apyrimidinic site) endonuclease [K10771; EC 3.1.11.2]
PNKP (123030589): bifunctional polynucleotide phosphatase/kinase isoform X1 [K08073; EC 3.1.3.32, 2.7.1.78]
TDP1 (123026478): tyrosyl-DNA phosphodiesterase 1 [K10862; EC 3.1.4.-]
POLB (123016753): DNA polymerase beta [K02330; EC 2.7.7.7, 4.2.99.-]
POLL (123026924): DNA polymerase lambda isoform X1 [K03512; EC 2.7.7.7, 4.2.99.-]
HMGB1 (123029241): high mobility group protein B1 [K10802]
PARP1 (123026442): poly [ADP-ribose] polymerase 1 [K24070; EC 2.4.2.30]
PARP2 (123019461): poly [ADP-ribose] polymerase 2 isoform X1 [K28005; EC 2.4.2.30]
PARP4 (123029172): protein mono-ADP-ribosyltransferase PARP4 [K10798; EC 2.4.2.-]
PARP3 (123034229): protein mono-ADP-ribosyltransferase PARP3 [K10798; EC 2.4.2.-]
PARG (123018352): poly(ADP-ribose) glycohydrolase isoform X1 [K07759; EC 3.2.1.143]
ADPRS (123020746): ADP-ribose glycohydrolase ARH3 [K11687; EC 3.2.1.143]
APTX (123017519): aprataxin isoform X1 [K10863; EC 3.6.1.70, 3.6.1.71, 3.6.1.72]
XRCC1 (123025833): DNA repair protein XRCC1 [K10803]
POLG (123027658): DNA polymerase subunit gamma-1 [K02332; EC 2.7.7.7]
POLG2 (123033128): DNA polymerase subunit gamma-2, mitochondrial [K02333]
LIG3 (123036658): DNA ligase 3 isoform X1 [K10776; EC 6.5.1.1]
POLD1 (123030647): DNA polymerase delta catalytic subunit [K02327; EC 2.7.7.7]
POLD2 (123027003): DNA polymerase delta subunit 2 [K02328]
POLD3 (123017289): DNA polymerase delta subunit 3 [K03504]
POLD4 (123027369): DNA polymerase delta subunit 4 isoform X1 [K03505]
POLE (123030410): DNA polymerase epsilon catalytic subunit A [K02324; EC 2.7.7.7]
POLE2 (123026666): DNA polymerase epsilon subunit 2 [K02325; EC 2.7.7.7]
POLE3 (123028384): DNA polymerase epsilon subunit 3 [K02326; EC 2.7.7.7]
POLE4 (123018716): DNA polymerase epsilon subunit 4 isoform X1 [K03506; EC 2.7.7.7]
PCNA (123016787): proliferating cell nuclear antigen [K04802]
RFC1 (123016919): replication factor C subunit 1 isoform X1 [K10754]
RFC2 (123023309): replication factor C subunit 2 isoform X1 [K10755]
RFC4 (123025597): replication factor C subunit 4 [K10755]
RFC3 (123029084): replication factor C subunit 3 [K10756]
RFC5 (123032842): replication factor C subunit 5 [K10756]
FEN1 (123021222): flap endonuclease 1 [K04799; EC 3.1.-.-]
123035316: probable flap endonuclease 1 homolog isoform X1 [K04799; EC 3.1.-.-]
LIG1 (123033499): DNA ligase 1 [K10747; EC 6.5.1.1, 6.5.1.6, 6.5.1.7]

Name of this pathway: Base excision repair - Varanus komodoensis (Komodo dragon)
KEGG pathway vko03410
Class: Genetic Information Processing > Replication and repair
